Biosynthesis of antibiotics in Saccharomyces eubayanus (part 2 of 3)
Subsystem of ecModel_batch_improved (Yeast-Species-GEMs, ec_Saccharomyces_eubayanus_GEM), a genome-scale metabolic model of Saccharomyces eubayanus. It holds 493 reactions and 199 genes.

reaction | equation | compartment | EC | gene rule | PMID
r_0758: myo-inositol-1-phosphate synthase | D-glucose 6-phosphate -> 1D-myo-inositol 1-phosphate | cytoplasm | 5.5.1.4 | A0A0L8RGG3_SACEU | -
r_0888: phosphoglucomutase | D-glucose 6-phosphate -> D-glucose 1-phosphate | cytoplasm | 5.4.2.2 | A0A0L8RFI3_SACEU or A0A0L8RDC4_SACEU | -
r_0888_REV: phosphoglucomutase (reversible) | D-glucose 1-phosphate -> D-glucose 6-phosphate | cytoplasm | 5.4.2.2 | A0A0L8RFI3_SACEU or A0A0L8RDC4_SACEU | -
r_0467No1: glucose-6-phosphate isomerase (No1) | D-glucose 6-phosphate + 2.7778e-07 prot_A0A0L8RM19 -> D-fructose 6-phosphate | cytoplasm | - | A0A0L8RM19_SACEU | -
r_0723_REVNo1: mannose-6-phosphate isomerase (reversible) (No1) | D-fructose 6-phosphate + 1.9701e-06 prot_A0A0L8RKT7 -> D-mannose 6-phosphate | cytoplasm | - | A0A0L8RKT7_SACEU | -
r_0723No1: mannose-6-phosphate isomerase (No1) | D-mannose 6-phosphate + 1.3889e-05 prot_A0A0L8RKT7 -> D-fructose 6-phosphate | cytoplasm | - | A0A0L8RKT7_SACEU | -
r_1048_REVNo1: transaldolase (reversible) (No1) | D-erythrose 4-phosphate + D-fructose 6-phosphate + 1.213e-05 prot_A0A0L8RFM6 -> glyceraldehyde 3-phosphate + sedoheptulose 7-phosphate | cytoplasm | - | A0A0L8RFM6_SACEU | -
r_0450_REVNo1: fructose-bisphosphate aldolase (reversible) (No1) | dihydroxyacetone phosphate + glyceraldehyde 3-phosphate + 0.13889 prot_A0A0L8RGD7 -> D-fructose 1,6-bisphosphate | cytoplasm | - | A0A0L8RGD7_SACEU | -
r_0450No1: fructose-bisphosphate aldolase (No1) | D-fructose 1,6-bisphosphate + 4.3066e-06 prot_A0A0L8RGD7 -> dihydroxyacetone phosphate + glyceraldehyde 3-phosphate | cytoplasm | - | A0A0L8RGD7_SACEU | -
r_1054No1: triose-phosphate isomerase (No1) | dihydroxyacetone phosphate + 5.5556e-07 prot_A0A0L8RMW5 -> glyceraldehyde 3-phosphate | cytoplasm | - | A0A0L8RMW5_SACEU | -
arm_r_1049_REV: transketolase 1 (reversible) (arm) | glyceraldehyde 3-phosphate + sedoheptulose 7-phosphate -> pmet_r_1049_REV | cytoplasm | - | A0A0L8RB04_SACEU or A0A0L8RMP7_SACEU | -
r_1049_REVNo1: transketolase 1 (reversible) (No1) | 2.851e-06 prot_A0A0L8RB04 + pmet_r_1049_REV -> D-xylulose 5-phosphate + ribose-5-phosphate | cytoplasm | - | A0A0L8RB04_SACEU | -
arm_r_1049: transketolase 1 (arm) | D-xylulose 5-phosphate + ribose-5-phosphate -> pmet_r_1049 | cytoplasm | - | A0A0L8RB04_SACEU or A0A0L8RMP7_SACEU | -
r_1049No1: transketolase 1 (No1) | pmet_r_1049 + 2.851e-06 prot_A0A0L8RB04 -> glyceraldehyde 3-phosphate + sedoheptulose 7-phosphate | cytoplasm | - | A0A0L8RB04_SACEU | -
arm_r_1050_REV: transketolase 2 (reversible) (arm) | D-fructose 6-phosphate + glyceraldehyde 3-phosphate -> pmet_r_1050_REV | cytoplasm | - | A0A0L8RB04_SACEU or A0A0L8RMP7_SACEU | -
r_1050_REVNo1: transketolase 2 (reversible) (No1) | 2.851e-06 prot_A0A0L8RB04 + pmet_r_1050_REV -> D-erythrose 4-phosphate + D-xylulose 5-phosphate | cytoplasm | - | A0A0L8RB04_SACEU | -
r_0990_REVNo1: sedoheptulose 1,7-bisphosphate D-glyceraldehyde-3-phosphate-lyase (reversible) (No1) | D-erythrose 4-phosphate + dihydroxyacetone phosphate + 0.13889 prot_A0A0L8RGD7 -> sedoheptulose 1,7-bisphosphate | cytoplasm | - | A0A0L8RGD7_SACEU | -
r_2126: sedoheptulose bisphosphatase | sedoheptulose 1,7-bisphosphate -> phosphate + sedoheptulose 7-phosphate | cytoplasm | 3.1.3.37 | A0A0L8RG52_SACEU | -
arm_r_0887: phosphofructokinase (s7p) (arm) | ATP + sedoheptulose 7-phosphate -> pmet_r_0887 | cytoplasm | - | A0A0L8RDL9_SACEU or A0A0L8RK73_SACEU | -
r_0887No1: phosphofructokinase (s7p) (No1) | 7.7809e-07 prot_A0A0L8RDL9 + pmet_r_0887 -> ADP + H+ + sedoheptulose 1,7-bisphosphate | cytoplasm | - | A0A0L8RDL9_SACEU | -
r_0990No1: sedoheptulose 1,7-bisphosphate D-glyceraldehyde-3-phosphate-lyase (No1) | sedoheptulose 1,7-bisphosphate + 0.092593 prot_A0A0L8RGD7 -> D-erythrose 4-phosphate + dihydroxyacetone phosphate | cytoplasm | - | A0A0L8RGD7_SACEU | -
r_0322_REVNo1: D-fructose 1-phosphate D-glyceraldehyde-3-phosphate-lyase (reversible) (No1) | D-glyceraldehyde + dihydroxyacetone phosphate + 0.13889 prot_A0A0L8RGD7 -> D-fructose 1-phosphate | cytoplasm | - | A0A0L8RGD7_SACEU | -
r_0322No1: D-fructose 1-phosphate D-glyceraldehyde-3-phosphate-lyase (No1) | D-fructose 1-phosphate + 4.5687e-05 prot_A0A0L8RGD7 -> D-glyceraldehyde + dihydroxyacetone phosphate | cytoplasm | - | A0A0L8RGD7_SACEU | -
r_0887No2: phosphofructokinase (s7p) (No2) | 7.7809e-07 prot_A0A0L8RK73 + pmet_r_0887 -> ADP + H+ + sedoheptulose 1,7-bisphosphate | cytoplasm | - | A0A0L8RK73_SACEU | -
r_0984_REVNo1: ribulose 5-phosphate 3-epimerase (reversible) (No1) | D-xylulose 5-phosphate + 2.1368e-07 prot_A0A0L8RGC0 -> D-ribulose 5-phosphate | cytoplasm | - | A0A0L8RGC0_SACEU | -
r_0984No1: ribulose 5-phosphate 3-epimerase (No1) | D-ribulose 5-phosphate + 2.1368e-07 prot_A0A0L8RGC0 -> D-xylulose 5-phosphate | cytoplasm | - | A0A0L8RGC0_SACEU | -
r_1050_REVNo2: transketolase 2 (reversible) (No2) | 2.851e-06 prot_A0A0L8RMP7 + pmet_r_1050_REV -> D-erythrose 4-phosphate + D-xylulose 5-phosphate | cytoplasm | - | A0A0L8RMP7_SACEU | -
r_1054_REVNo1: triose-phosphate isomerase (reversible) (No1) | glyceraldehyde 3-phosphate + 1.6633e-08 prot_A0A0L8RMW5 -> dihydroxyacetone phosphate | cytoplasm | - | A0A0L8RMW5_SACEU | -
r_1049No2: transketolase 1 (No2) | pmet_r_1049 + 2.851e-06 prot_A0A0L8RMP7 -> glyceraldehyde 3-phosphate + sedoheptulose 7-phosphate | cytoplasm | - | A0A0L8RMP7_SACEU | -
r_0907_REV: phosphopentomutase (reversible) | ribose-5-phosphate -> alpha-D-ribose 1-phosphate(2-) | cytoplasm | 5.4.2.2, 5.4.2.7 | A0A0L8RFI3_SACEU or A0A0L8RDC4_SACEU or A0A0L8RDY8_SACEU | -
r_0907: phosphopentomutase | alpha-D-ribose 1-phosphate(2-) -> ribose-5-phosphate | cytoplasm | 5.4.2.2, 5.4.2.7 | A0A0L8RFI3_SACEU or A0A0L8RDC4_SACEU or A0A0L8RDY8_SACEU | -
r_0982_REV: ribose-5-phosphate isomerase (reversible) | ribose-5-phosphate -> D-ribulose 5-phosphate | cytoplasm | 5.3.1.6 | A0A0L8RAW9_SACEU | -
r_1049_REVNo2: transketolase 1 (reversible) (No2) | 2.851e-06 prot_A0A0L8RMP7 + pmet_r_1049_REV -> D-xylulose 5-phosphate + ribose-5-phosphate | cytoplasm | - | A0A0L8RMP7_SACEU | -
r_0902_REVNo1: phosphomannomutase (reversible) (No1) | D-mannose 6-phosphate + 2.775e-05 prot_A0A0L8RJX3 -> D-mannose 1-phosphate | cytoplasm | - | A0A0L8RJX3_SACEU | -
r_0902No1: phosphomannomutase (No1) | D-mannose 1-phosphate + 6.3131e-05 prot_A0A0L8RJX3 -> D-mannose 6-phosphate | cytoplasm | - | A0A0L8RJX3_SACEU | -
arm_r_1084: UTP-glucose-1-phosphate uridylyltransferase (arm) | D-glucose 1-phosphate + H+ + UTP -> pmet_r_1084 | cytoplasm | - | A0A0L8RAR8_SACEU or A0A0L8RFY6_SACEU | -
r_1084No1: UTP-glucose-1-phosphate uridylyltransferase (No1) | pmet_r_1084 + 6.9444e-06 prot_A0A0L8RAR8 -> diphosphate + UDP-D-glucose | cytoplasm | - | A0A0L8RAR8_SACEU | -
r_1070: UDPglucose 4-epimerase | UDP-D-glucose -> UDP-D-galactose | cytoplasm | 5.1.3.2, 5.1.3.3 | A0A0L8RMS9_SACEU | -
r_1070_REV: UDPglucose 4-epimerase (reversible) | UDP-D-galactose -> UDP-D-glucose | cytoplasm | 5.1.3.2, 5.1.3.3 | A0A0L8RMS9_SACEU | -
arm_r_1084_REV: UTP-glucose-1-phosphate uridylyltransferase (reversible) (arm) | diphosphate + UDP-D-glucose -> pmet_r_1084_REV | cytoplasm | - | A0A0L8RAR8_SACEU or A0A0L8RFY6_SACEU | -
r_1084_REVNo1: UTP-glucose-1-phosphate uridylyltransferase (reversible) (No1) | 4.3745e-05 prot_A0A0L8RAR8 + pmet_r_1084_REV -> D-glucose 1-phosphate + H+ + UTP | cytoplasm | - | A0A0L8RAR8_SACEU | -
r_1069: UDP-N-acetylglucosamine diphosphorylase | H+ + N-acetyl-alpha-D-glucosamine 1-phosphate + UTP -> diphosphate + UDP-N-acetyl-alpha-D-glucosamine | cytoplasm | 2.7.7.23 | A0A0L8RLF7_SACEU | -
r_1069_REV: UDP-N-acetylglucosamine diphosphorylase (reversible) | diphosphate + UDP-N-acetyl-alpha-D-glucosamine -> H+ + N-acetyl-alpha-D-glucosamine 1-phosphate + UTP | cytoplasm | 2.7.7.23 | A0A0L8RLF7_SACEU | -
r_0882_REVNo1: phosphoacetylglucosamine mutase (reversible) (No1) | N-acetyl-alpha-D-glucosamine 1-phosphate + 9.4482e-05 prot_A0A0L8RL55 -> N-acetyl-D-glucosamine 6-phosphate | cytoplasm | - | A0A0L8RL55_SACEU | -
r_0882No1: phosphoacetylglucosamine mutase (No1) | N-acetyl-D-glucosamine 6-phosphate + 9.4482e-05 prot_A0A0L8RL55 -> N-acetyl-alpha-D-glucosamine 1-phosphate | cytoplasm | - | A0A0L8RL55_SACEU | -
r_0738No1: mevalonate kinase (UTP) (No1) | (R)-mevalonate + UTP + 1.2684e-05 prot_A0A0L8RDM3 -> (R)-5-phosphomevalonic acid + H+ + UDP | cytoplasm | - | A0A0L8RDM3_SACEU | -
r_1084_REVNo2: UTP-glucose-1-phosphate uridylyltransferase (reversible) (No2) | 4.3745e-05 prot_A0A0L8RFY6 + pmet_r_1084_REV -> D-glucose 1-phosphate + H+ + UTP | cytoplasm | - | A0A0L8RFY6_SACEU | -
r_1084No2: UTP-glucose-1-phosphate uridylyltransferase (No2) | pmet_r_1084 + 6.9444e-06 prot_A0A0L8RFY6 -> diphosphate + UDP-D-glucose | cytoplasm | - | A0A0L8RFY6_SACEU | -
r_0886No2: phosphofructokinase (No2) | pmet_r_0886 + 7.7809e-07 prot_A0A0L8RK73 -> ADP + D-fructose 1,6-bisphosphate + H+ | cytoplasm | - | A0A0L8RK73_SACEU | -
r_1050No2: transketolase 2 (No2) | 2.851e-06 prot_A0A0L8RMP7 + pmet_r_1050 -> D-fructose 6-phosphate + glyceraldehyde 3-phosphate | cytoplasm | - | A0A0L8RMP7_SACEU | -
r_0893_REVNo2: phosphoglycerate mutase (reversible) (No2) | 5.2411e-07 prot_A0A0L8RFH9 + pmet_r_0893_REV -> 3-phosphonato-D-glycerate(3-) | cytoplasm | - | A0A0L8RFH9_SACEU | -
r_0714_REVNo1: malate dehydrogenase, cytoplasmic (reversible) (No1) | H+ + NADH + oxaloacetate + 6.101e-08 prot_A0A0L8RHN1 -> (S)-malate + NAD | cytoplasm | - | A0A0L8RHN1_SACEU | -
r_0206No1: arginase (No1) | H2O + L-arginine + 5.1728e-07 prot_A0A0L8R9T4 -> ornithine + urea | cytoplasm | - | A0A0L8R9T4_SACEU | -
r_0816: ornithine carbamoyltransferase | carbamoyl phosphate + ornithine -> H+ + L-citrulline + phosphate | cytoplasm | 2.1.3.3 | A0A0L8RGL3_SACEU | -
r_0817: ornithine decarboxylase | H+ + ornithine -> CO2 + putrescine | cytoplasm | 4.1.1.17 | A0A0L8RFL3_SACEU | -
r_0216_REVNo2: aspartate transaminase (reversible) (No2) | 4.8393e-07 prot_A0A0L8RFL6 + pmet_r_0216_REV -> 2-oxoglutarate + L-aspartate | cytoplasm | - | A0A0L8RFL6_SACEU | -
r_0216No2: aspartate transaminase (No2) | pmet_r_0216 + 8.6266e-07 prot_A0A0L8RFL6 -> L-glutamate + oxaloacetate | cytoplasm | - | A0A0L8RFL6_SACEU | -
r_0917: phosphoserine phosphatase (L-serine) | 3-phospho-serine + H2O -> L-serine + phosphate | cytoplasm | 3.1.3.3 | A0A0L8RJM1_SACEU | -
r_0915: phosphoribosylpyrophosphate amidotransferase | H2O + L-glutamine + PRPP -> 5-phosphoribosylamine + diphosphate + L-glutamate | cytoplasm | 2.4.2.14 | A0A0L8RDX6_SACEU | -
r_0986No1: S-adenosyl-methionine delta-24-sterol-c-methyltransferase (No1) | S-adenosyl-L-methionine + zymosterol + 0.025253 prot_A0A0L8RD23 -> fecosterol + H+ + S-adenosyl-L-homocysteine | cytoplasm | - | A0A0L8RD23_SACEU | -
r_0243: C-8 sterol isomerase | fecosterol -> episterol | cytoplasm | 5.-.-.- | A0A0L8RDT4_SACEU | -
r_0242: C-5 sterol desaturase | episterol + H+ + NADPH + oxygen -> ergosta-5,7,24(28)-trien-3beta-ol + 2 H2O + NADP(+) | cytoplasm | 1.14.19.20 | A0A0L8RE99_SACEU | -
r_0233: C-22 sterol desaturase (NADP) | ergosta-5,7,24(28)-trien-3beta-ol + H+ + NADPH + oxygen -> ergosta-5,7,22,24(28)-tetraen-3beta-ol + 2 H2O + NADP(+) | cytoplasm | 1.14.19.41 | A0A0L8RD29_SACEU | -
r_0667: isopentenyl-diphosphate D-isomerase | isopentenyl diphosphate -> prenyl diphosphate(3-) | cytoplasm | 5.3.3.2 | A0A0L8R9S9_SACEU | -
r_0667_REV: isopentenyl-diphosphate D-isomerase (reversible) | prenyl diphosphate(3-) -> isopentenyl diphosphate | cytoplasm | 5.3.3.2 | A0A0L8R9S9_SACEU | -
r_0736No1: mevalonate kinase (ctp) (No1) | (R)-mevalonate + CTP + 1.2684e-05 prot_A0A0L8RDM3 -> (R)-5-phosphomevalonic acid + CDP + H+ | cytoplasm | - | A0A0L8RDM3_SACEU | -
r_0795No1: nucleoside diphosphate kinase (No1) | ATP + CDP + 1.3323e-07 prot_A0A0L8RFN4 -> ADP + CTP | cytoplasm | - | A0A0L8RFN4_SACEU | -
r_0737No1: mevalonate kinase (gtp) (No1) | (R)-mevalonate + GTP + 1.2684e-05 prot_A0A0L8RDM3 -> (R)-5-phosphomevalonic acid + GDP + H+ | cytoplasm | - | A0A0L8RDM3_SACEU | -
r_0558No2: hydroxymethylglutaryl CoA reductase (No2) | pmet_r_0558 + 0.012077 prot_A0A0L8RFE2 -> (R)-mevalonate + CoA + 2 NADP(+) | cytoplasm | - | A0A0L8RFE2_SACEU | -
r_0112No2: acetyl-CoA synthetase (No2) | pmet_r_0112 + 4.1708e-06 prot_A0A0L8RF76 -> acetyl-CoA + AMP + diphosphate | cytoplasm | - | A0A0L8RF76_SACEU | -
r_0100: acetyl-CoA C-acyltransferase (palmitoyl-CoA) | 3-oxooctadecanoyl-CoA + CoA -> acetyl-CoA + palmitoyl-CoA | peroxisome | 2.3.1.16 | A0A0L8RH01_SACEU | -
r_0301: citrate synthase, peroxisomal | acetyl-CoA + H2O + oxaloacetate -> citrate + CoA + H+ | peroxisome | 2.3.3.16 | A0A0L8RMK6_SACEU or A0A0L8RMK6_SACEU | -
r_0101: acetyl-CoA C-acyltransferase (tetracosanoyl-CoA) | 3-oxohexacosanoyl-CoA + CoA -> acetyl-CoA + tetracosanoyl-CoA | peroxisome | 2.3.1.16 | A0A0L8RH01_SACEU | -
r_0102: acetyl-CoA C-acyltransferase (myristoyl-CoA) | 3-oxopalmitoyl-CoA + CoA -> acetyl-CoA + myristoyl-CoA | peroxisome | 2.3.1.16 | A0A0L8RH01_SACEU | -
r_0105: acetyl-CoA C-acyltransferase (lauroyl-CoA) | 3-oxotetradecanoyl-CoA + CoA -> acetyl-CoA + lauroyl-CoA | peroxisome | 2.3.1.16 | A0A0L8RH01_SACEU | -
r_0106: acetyl-CoA C-acyltransferase (octanoyl-CoA) | 3-oxodecanoyl-CoA + CoA -> acetyl-CoA + octanoyl-CoA | peroxisome | 2.3.1.16 | A0A0L8RH01_SACEU | -
r_0107: acetyl-CoA C-acyltransferase (decanoyl-CoA) | 3-oxolauroyl-CoA + CoA -> acetyl-CoA + decanoyl-CoA | peroxisome | 2.3.1.16 | A0A0L8RH01_SACEU | -
r_0143: adenosine monophosphate deaminase | AMP + H+ + H2O -> ammonium + IMP | cytoplasm | 3.5.4.6 | A0A0L8RCY2_SACEU | -
r_0165: mitochondrial alcohol dehydrogenase | acetaldehyde + H+ + NADH -> ethanol + NAD | mitochondrion | 1.1.1.1 | A0A0L8RHR5_SACEU or A0A0L8RHR5_SACEU or A0A0L8RMS4_SACEU or A0A0L8RDA2_SACEU or A0A0L8RKY0_SACEU | -
r_0167: aldehyde dehydrogenase (2-methylbutanol, NAD) | 2-methylbutanal + H+ + NADH -> 2-methylbutanol + NAD | mitochondrion | 1.1.1.1 | A0A0L8RHR5_SACEU or A0A0L8RHR5_SACEU or A0A0L8RMS4_SACEU or A0A0L8RDA2_SACEU or A0A0L8RKY0_SACEU | -
r_0170: aldehyde dehydrogenase (2-phenylethanol, NAD) | H+ + NADH + phenylacetaldehyde -> 2-phenylethanol + NAD | mitochondrion | 1.1.1.1 | A0A0L8RHR5_SACEU or A0A0L8RHR5_SACEU or A0A0L8RMS4_SACEU or A0A0L8RDA2_SACEU or A0A0L8RKY0_SACEU | -
r_0171: aldehyde dehydrogenase (2-phenylethanol, NADP) | H+ + NADPH + phenylacetaldehyde -> 2-phenylethanol + NADP(+) | cytoplasm | 1.1.1.2 | A0A0L8RDZ0_SACEU | -
r_0174: aldehyde dehydrogenase (acetylaldehyde, NAD) | acetaldehyde + H2O + NAD -> acetate + 2 H+ + NADH | mitochondrion | 1.2.1.5 | A0A0L8R9Z8_SACEU or A0A0L8RBL6_SACEU or A0A0L8RKK9_SACEU | -
arm_r_0113: acetyl-CoA synthetase (arm) | acetate + ATP + CoA -> pmet_r_0113 | mitochondrion | - | A0A0L8RQA0_SACEU or A0A0L8RF76_SACEU | -
r_0113No1: acetyl-CoA synthetase (No1) | 4.1708e-06 prot_A0A0L8RQA0 [cytoplasm] + pmet_r_0113 [mitochondrion] -> acetyl-CoA [mitochondrion] + AMP [mitochondrion] + diphosphate [mitochondrion] | several | - | A0A0L8RQA0_SACEU | -
r_0104: acetyl-CoA C-acetyltransferase | 2 acetyl-CoA -> acetoacetyl-CoA + CoA | mitochondrion | 2.3.1.9 | A0A0L8RA19_SACEU | -
r_0104_REV: acetyl-CoA C-acetyltransferase (reversible) | acetoacetyl-CoA + CoA -> 2 acetyl-CoA | mitochondrion | 2.3.1.9 | A0A0L8RA19_SACEU | -
r_0300: citrate synthase | acetyl-CoA + H2O + oxaloacetate -> citrate + CoA + H+ | mitochondrion | 2.3.3.1 | A0A0L8RMK6_SACEU or A0A0L8RAV3_SACEU or A0A0L8RMK6_SACEU | -
arm_r_0302: citrate to cis-aconitate(3-) (arm) | citrate -> pmet_r_0302 | mitochondrion | - | A0A0L8REX6_SACEU or A0A0L8RGC2_SACEU | -
r_0302No1: citrate to cis-aconitate(3-) (No1) | 1.382e-10 prot_A0A0L8REX6 [cytoplasm] + pmet_r_0302 [mitochondrion] -> cis-aconitate [mitochondrion] + H2O [mitochondrion] | several | - | A0A0L8REX6_SACEU | -
arm_r_0280: cis-aconitate(3-) to isocitrate (arm) | cis-aconitate + H2O -> pmet_r_0280 | mitochondrion | - | A0A0L8REX6_SACEU or A0A0L8RGC2_SACEU | -
r_0280No1: cis-aconitate(3-) to isocitrate (No1) | pmet_r_0280 [mitochondrion] + 1.382e-10 prot_A0A0L8REX6 [cytoplasm] -> isocitrate [mitochondrion] | several | - | A0A0L8REX6_SACEU | -
r_0658: isocitrate dehydrogenase (NAD+) | isocitrate + NAD -> 2-oxoglutarate + CO2 + NADH | mitochondrion | 1.1.1.41 | A0A0L8RCD1_SACEU and A0A0L8RB32_SACEU | -
r_1838: homocitrate synthase | 2-oxoglutarate + acetyl-CoA + H2O -> CoA + H+ + homocitrate | mitochondrion | 2.3.3.14 | A0A0L8RL97_SACEU or A0A0L8RM32_SACEU | -
r_0027No1: 2-methylcitrate dehydratase (No1) | homocitrate [mitochondrion] + 0.00011111 prot_A0A0L8RP21 [cytoplasm] -> but-1-ene-1,2,4-tricarboxylic acid [mitochondrion] + H2O [mitochondrion] | several | - | A0A0L8RP21_SACEU | -
arm_r_0542: homoacontinate hydratase (arm) | but-1-ene-1,2,4-tricarboxylic acid + H2O -> pmet_r_0542 | mitochondrion | - | A0A0L8REX6_SACEU or A0A0L8RP21_SACEU or A0A0L8RGC2_SACEU | -
r_0542No1: homoacontinate hydratase (No1) | 0.00037037 prot_A0A0L8REX6 [cytoplasm] + pmet_r_0542 [mitochondrion] -> homoisocitrate [mitochondrion] | several | - | A0A0L8REX6_SACEU | -
r_0545: homoisocitrate dehydrogenase | homoisocitrate + NAD -> 2-oxoadipic acid + CO2 + H+ + NADH | mitochondrion | 1.1.1.87 | A0A0L8RH84_SACEU | -
arm_r_0542_REV: homoacontinate hydratase (reversible) (arm) | homoisocitrate -> pmet_r_0542_REV | mitochondrion | - | A0A0L8REX6_SACEU or A0A0L8RP21_SACEU or A0A0L8RGC2_SACEU | -
r_0542_REVNo1: homoacontinate hydratase (reversible) (No1) | 1.382e-10 prot_A0A0L8REX6 [cytoplasm] + pmet_r_0542_REV [mitochondrion] -> but-1-ene-1,2,4-tricarboxylic acid [mitochondrion] + H2O [mitochondrion] | several | - | A0A0L8REX6_SACEU | -
r_0027_REVNo1: 2-methylcitrate dehydratase (reversible) (No1) | but-1-ene-1,2,4-tricarboxylic acid [mitochondrion] + H2O [mitochondrion] + 0.00011111 prot_A0A0L8RP21 [cytoplasm] -> homocitrate [mitochondrion] | several | - | A0A0L8RP21_SACEU | -
r_0542_REVNo2: homoacontinate hydratase (reversible) (No2) | 0.00011111 prot_A0A0L8RP21 [cytoplasm] + pmet_r_0542_REV [mitochondrion] -> but-1-ene-1,2,4-tricarboxylic acid [mitochondrion] + H2O [mitochondrion] | several | - | A0A0L8RP21_SACEU | -
r_0542_REVNo3: homoacontinate hydratase (reversible) (No3) | 1.382e-10 prot_A0A0L8RGC2 [cytoplasm] + pmet_r_0542_REV [mitochondrion] -> but-1-ene-1,2,4-tricarboxylic acid [mitochondrion] + H2O [mitochondrion] | several | - | A0A0L8RGC2_SACEU | -
r_0542No2: homoacontinate hydratase (No2) | 0.00011111 prot_A0A0L8RP21 [cytoplasm] + pmet_r_0542 [mitochondrion] -> homoisocitrate [mitochondrion] | several | - | A0A0L8RP21_SACEU | -
r_0542No3: homoacontinate hydratase (No3) | 0.00037037 prot_A0A0L8RGC2 [cytoplasm] + pmet_r_0542 [mitochondrion] -> homoisocitrate [mitochondrion] | several | - | A0A0L8RGC2_SACEU | -
arm_r_0664: isoleucine transaminase (arm) | 2-oxoglutarate + L-isoleucine -> pmet_r_0664 | mitochondrion | - | A0A0L8RIJ8_SACEU or A0A0L8RHA7_SACEU | -
r_0664No1: isoleucine transaminase (No1) | 2.584e-07 prot_A0A0L8RIJ8 [cytoplasm] + pmet_r_0664 [mitochondrion] -> (S)-3-methyl-2-oxopentanoate [mitochondrion] + L-glutamate [mitochondrion] | several | - | A0A0L8RIJ8_SACEU | -
arm_r_0664_REV: isoleucine transaminase (reversible) (arm) | (S)-3-methyl-2-oxopentanoate + L-glutamate -> pmet_r_0664_REV | mitochondrion | - | A0A0L8RIJ8_SACEU or A0A0L8RHA7_SACEU | -
r_0664_REVNo1: isoleucine transaminase (reversible) (No1) | 2.584e-07 prot_A0A0L8RIJ8 [cytoplasm] + pmet_r_0664_REV [mitochondrion] -> 2-oxoglutarate [mitochondrion] + L-isoleucine [mitochondrion] | several | - | A0A0L8RIJ8_SACEU | -
r_0682No1: L-erythro-4-hydroxyglutamate:2-oxoglutarate aminotransferase (No1) | 2-oxoglutarate [mitochondrion] + erythro-4-hydroxy-L-glutamic acid [mitochondrion] + 8.6266e-07 prot_A0A0L8RFL6 [cytoplasm] -> 4-hydroxy-2-oxoglutarate [mitochondrion] + L-glutamate [mitochondrion] | several | - | A0A0L8RFL6_SACEU | -
r_0118: acteylornithine transaminase | 2-acetamido-5-oxopentanoate + L-glutamate -> 2-oxoglutarate + N(2)-acetyl-L-ornithine | mitochondrion | 2.6.1.11 | A0A0L8RHM4_SACEU | -
arm_r_0700: leucine transaminase (arm) | 2-oxoglutarate + L-leucine -> pmet_r_0700 | mitochondrion | - | A0A0L8RIJ8_SACEU or A0A0L8RHA7_SACEU | -
r_0700No1: leucine transaminase (No1) | 3.0933e-07 prot_A0A0L8RIJ8 [cytoplasm] + pmet_r_0700 [mitochondrion] -> 4-methyl-2-oxopentanoate [mitochondrion] + L-glutamate [mitochondrion] | several | - | A0A0L8RIJ8_SACEU | -
arm_r_0700_REV: leucine transaminase (reversible) (arm) | 4-methyl-2-oxopentanoate + L-glutamate -> pmet_r_0700_REV | mitochondrion | - | A0A0L8RIJ8_SACEU or A0A0L8RHA7_SACEU | -
r_0700_REVNo1: leucine transaminase (reversible) (No1) | 2.584e-07 prot_A0A0L8RIJ8 [cytoplasm] + pmet_r_0700_REV [mitochondrion] -> 2-oxoglutarate [mitochondrion] + L-leucine [mitochondrion] | several | - | A0A0L8RIJ8_SACEU | -
r_0832No1: oxoglutarate dehydrogenase (lipoamide) (No1) | 2-oxoglutarate [mitochondrion] + H+ [mitochondrion] + lipoamide [mitochondrion] + 4.2801e-07 prot_A0A0L8RKX5 [cytoplasm] + 4.2801e-07 prot_A0A0L8RH29 [cytoplasm] + 4.2801e-07 prot_A0A0L8RN57 [cytoplasm] -> CO2 [mitochondrion] + S(8)-succinyldihydrolipoamide [mitochondrion] | several | - | A0A0L8RN57_SACEU and A0A0L8RKX5_SACEU and A0A0L8RH29_SACEU | -
r_0831No1: oxoglutarate dehydrogenase (dihydrolipoamide S-succinyltransferase) (No1) | CoA [mitochondrion] + S(8)-succinyldihydrolipoamide [mitochondrion] + 3.0899e-07 prot_A0A0L8RKX5 [cytoplasm] + 3.0899e-07 prot_A0A0L8RH29 [cytoplasm] + 3.0899e-07 prot_A0A0L8RN57 [cytoplasm] -> dihydrolipoamide [mitochondrion] + succinyl-CoA [mitochondrion] | several | - | A0A0L8RN57_SACEU and A0A0L8RKX5_SACEU and A0A0L8RH29_SACEU | -
arm_r_0505: glycine-cleavage complex (lipoamide) (arm) | dihydrolipoamide + NAD -> pmet_r_0505 | mitochondrion | - | (A0A0L8RPE1_SACEU and A0A0L8RNY4_SACEU and A0A0L8RKX5_SACEU and A0A0L8RDK2_SACEU) or (A0A0L8RN57_SACEU and A0A0L8RKX5_SACEU and A0A0L8RH29_SACEU) | -
r_0505No1: glycine-cleavage complex (lipoamide) (No1) | 3.0899e-07 prot_A0A0L8RDK2 [cytoplasm] + 3.0899e-07 prot_A0A0L8RKX5 [cytoplasm] + 3.0899e-07 prot_A0A0L8RNY4 [cytoplasm] + 3.0899e-07 prot_A0A0L8RPE1 [cytoplasm] + pmet_r_0505 [mitochondrion] -> H+ [mitochondrion] + lipoamide [mitochondrion] + NADH [mitochondrion] | several | - | A0A0L8RPE1_SACEU and A0A0L8RNY4_SACEU and A0A0L8RKX5_SACEU and A0A0L8RDK2_SACEU | -
r_0504No1: glycine-cleavage complex (lipoamide) (No1) | H+ [mitochondrion] + L-glycine [mitochondrion] + lipoamide [mitochondrion] + 4.2801e-07 prot_A0A0L8RDK2 [cytoplasm] + 4.2801e-07 prot_A0A0L8RKX5 [cytoplasm] + 4.2801e-07 prot_A0A0L8RNY4 [cytoplasm] + 4.2801e-07 prot_A0A0L8RPE1 [cytoplasm] -> CO2 [mitochondrion] + S(8)-aminomethyldihydrolipoamide [mitochondrion] | several | - | A0A0L8RPE1_SACEU and A0A0L8RNY4_SACEU and A0A0L8RKX5_SACEU and A0A0L8RDK2_SACEU | -
r_0509No1: glycine-cleavage system (lipoamide) (No1) | S(8)-aminomethyldihydrolipoamide [mitochondrion] + THF [mitochondrion] + 3.0899e-07 prot_A0A0L8RDK2 [cytoplasm] + 3.0899e-07 prot_A0A0L8RKX5 [cytoplasm] + 3.0899e-07 prot_A0A0L8RNY4 [cytoplasm] + 3.0899e-07 prot_A0A0L8RPE1 [cytoplasm] -> 5,10-methylenetetrahydrofolate [mitochondrion] + ammonium [mitochondrion] + dihydrolipoamide [mitochondrion] | several | - | A0A0L8RPE1_SACEU and A0A0L8RNY4_SACEU and A0A0L8RKX5_SACEU and A0A0L8RDK2_SACEU | -
arm_r_0503_REV: glycine hydroxymethyltransferase (reversible) (arm) | 5,10-methylenetetrahydrofolate + H2O + L-glycine -> pmet_r_0503_REV | mitochondrion | - | A0A0L8REY7_SACEU or A0A0L8RM77_SACEU | -
r_0503_REVNo1: glycine hydroxymethyltransferase (reversible) (No1) | 1.7581e-05 prot_A0A0L8REY7 [cytoplasm] + pmet_r_0503_REV [mitochondrion] -> L-serine [mitochondrion] + THF [mitochondrion] | several | - | A0A0L8REY7_SACEU | -
arm_r_0503: glycine hydroxymethyltransferase (arm) | L-serine + THF -> pmet_r_0503 | mitochondrion | - | A0A0L8REY7_SACEU or A0A0L8RM77_SACEU | -
r_0503No1: glycine hydroxymethyltransferase (No1) | 1.8519e-05 prot_A0A0L8REY7 [cytoplasm] + pmet_r_0503 [mitochondrion] -> 5,10-methylenetetrahydrofolate [mitochondrion] + H2O [mitochondrion] + L-glycine [mitochondrion] | several | - | A0A0L8REY7_SACEU | -
r_0501No1: glycine cleavage system (No1) | L-glycine [mitochondrion] + NAD [mitochondrion] + THF [mitochondrion] + 3.0899e-07 prot_A0A0L8RDK2 [cytoplasm] + 3.0899e-07 prot_A0A0L8RKX5 [cytoplasm] + 3.0899e-07 prot_A0A0L8RNY4 [cytoplasm] + 3.0899e-07 prot_A0A0L8RPE1 [cytoplasm] -> 5,10-methylenetetrahydrofolate [mitochondrion] + ammonium [mitochondrion] + CO2 [mitochondrion] + NADH [mitochondrion] | several | - | A0A0L8RPE1_SACEU and A0A0L8RNY4_SACEU and A0A0L8RKX5_SACEU and A0A0L8RDK2_SACEU | -
r_0506No1: glycine-cleavage complex (lipoylprotein) (No1) | H+ [mitochondrion] + L-glycine [mitochondrion] + lipoylprotein [mitochondrion] + 3.0899e-07 prot_A0A0L8RDK2 [cytoplasm] + 3.0899e-07 prot_A0A0L8RKX5 [cytoplasm] + 3.0899e-07 prot_A0A0L8RNY4 [cytoplasm] + 3.0899e-07 prot_A0A0L8RPE1 [cytoplasm] -> CO2 [mitochondrion] + S(8)-aminomethyldihydrolipoylprotein [mitochondrion] | several | - | A0A0L8RPE1_SACEU and A0A0L8RNY4_SACEU and A0A0L8RKX5_SACEU and A0A0L8RDK2_SACEU | -
r_0507No1: glycine-cleavage complex (lipoylprotein) (No1) | S(8)-aminomethyldihydrolipoylprotein [mitochondrion] + THF [mitochondrion] + 3.0899e-07 prot_A0A0L8RDK2 [cytoplasm] + 3.0899e-07 prot_A0A0L8RKX5 [cytoplasm] + 3.0899e-07 prot_A0A0L8RNY4 [cytoplasm] + 3.0899e-07 prot_A0A0L8RPE1 [cytoplasm] -> 5,10-methylenetetrahydrofolate [mitochondrion] + ammonium [mitochondrion] + dihydrolipoylprotein [mitochondrion] | several | - | A0A0L8RPE1_SACEU and A0A0L8RNY4_SACEU and A0A0L8RKX5_SACEU and A0A0L8RDK2_SACEU | -
r_0508No1: glycine-cleavage complex (lipoylprotein) (No1) | dihydrolipoylprotein [mitochondrion] + NAD [mitochondrion] + 3.0899e-07 prot_A0A0L8RDK2 [cytoplasm] + 3.0899e-07 prot_A0A0L8RKX5 [cytoplasm] + 3.0899e-07 prot_A0A0L8RNY4 [cytoplasm] + 3.0899e-07 prot_A0A0L8RPE1 [cytoplasm] -> H+ [mitochondrion] + lipoylprotein [mitochondrion] + NADH [mitochondrion] | several | - | A0A0L8RPE1_SACEU and A0A0L8RNY4_SACEU and A0A0L8RKX5_SACEU and A0A0L8RDK2_SACEU | -
r_0503No2: glycine hydroxymethyltransferase (No2) | 1.8519e-05 prot_A0A0L8RM77 [cytoplasm] + pmet_r_0503 [mitochondrion] -> 5,10-methylenetetrahydrofolate [mitochondrion] + H2O [mitochondrion] + L-glycine [mitochondrion] | several | - | A0A0L8RM77_SACEU | -
r_0503_REVNo2: glycine hydroxymethyltransferase (reversible) (No2) | 1.7581e-05 prot_A0A0L8RM77 [cytoplasm] + pmet_r_0503_REV [mitochondrion] -> L-serine [mitochondrion] + THF [mitochondrion] | several | - | A0A0L8RM77_SACEU | -
r_0505No2: glycine-cleavage complex (lipoamide) (No2) | 3.0899e-07 prot_A0A0L8RKX5 [cytoplasm] + pmet_r_0505 [mitochondrion] + 3.0899e-07 prot_A0A0L8RH29 [cytoplasm] + 3.0899e-07 prot_A0A0L8RN57 [cytoplasm] -> H+ [mitochondrion] + lipoamide [mitochondrion] + NADH [mitochondrion] | several | - | A0A0L8RN57_SACEU and A0A0L8RKX5_SACEU and A0A0L8RH29_SACEU | -
r_1022No1: succinate-CoA ligase (ADP-forming) (No1) | ADP [mitochondrion] + phosphate [mitochondrion] + succinyl-CoA [mitochondrion] + 1.382e-06 prot_A0A0L8RB35 [cytoplasm] + 1.382e-06 prot_A0A0L8RJX1 [cytoplasm] -> ATP [mitochondrion] + CoA [mitochondrion] + succinate [mitochondrion] | several | - | A0A0L8RJX1_SACEU and A0A0L8RB35_SACEU | -
arm_r_1021: succinate dehydrogenase (ubiquinone-6) (arm) | succinate + ubiquinone-6 -> pmet_r_1021 | mitochondrion | - | (A0A0L8RNK5_SACEU and A0A0L8RGK6_SACEU and A0A0L8RDD6_SACEU and A0A0L8RE24_SACEU) or (A0A0L8RNK5_SACEU and A0A0L8RGK6_SACEU and A0A0L8RFI9_SACEU and A0A0L8RE24_SACEU) or (A0A0L8RNK5_SACEU and A0A0L8RGK6_SACEU and A0A0L8RDD6_SACEU and A0A0L8RE24_SACEU) or (A0A0L8RNK5_SACEU and A0A0L8RGK6_SACEU and A0A0L8RFI9_SACEU and A0A0L8RE24_SACEU) or (A0A0L8REJ8_SACEU and A0A0L8RGK6_SACEU and A0A0L8RDD6_SACEU and A0A0L8RE24_SACEU) or (A0A0L8REJ8_SACEU and A0A0L8RGK6_SACEU and A0A0L8RFI9_SACEU and A0A0L8RE24_SACEU) or (A0A0L8REJ8_SACEU and A0A0L8RGK6_SACEU and A0A0L8RDD6_SACEU and A0A0L8RE24_SACEU) or (A0A0L8REJ8_SACEU and A0A0L8RGK6_SACEU and A0A0L8RFI9_SACEU and A0A0L8RE24_SACEU) | -
r_1021No1: succinate dehydrogenase (ubiquinone-6) (No1) | pmet_r_1021 [mitochondrion] + 1.6633e-06 prot_A0A0L8RDD6 [cytoplasm] + 1.6633e-06 prot_A0A0L8RE24 [cytoplasm] + 1.6633e-06 prot_A0A0L8RGK6 [cytoplasm] + 1.6633e-06 prot_A0A0L8RNK5 [cytoplasm] -> fumarate [mitochondrion] + ubiquinol-6 [mitochondrion] | several | - | A0A0L8RNK5_SACEU and A0A0L8RGK6_SACEU and A0A0L8RDD6_SACEU and A0A0L8RE24_SACEU | -
r_0451: fumarase | fumarate + H2O -> (S)-malate | mitochondrion | 4.2.1.2 | A0A0L8R9F5_SACEU | -
r_0451_REV: fumarase (reversible) | (S)-malate -> fumarate + H2O | mitochondrion | 4.2.1.2 | A0A0L8R9F5_SACEU | -
arm_r_1021_REV: succinate dehydrogenase (ubiquinone-6) (reversible) (arm) | fumarate + ubiquinol-6 -> pmet_r_1021_REV | mitochondrion | - | (A0A0L8RNK5_SACEU and A0A0L8RGK6_SACEU and A0A0L8RDD6_SACEU and A0A0L8RE24_SACEU) or (A0A0L8RNK5_SACEU and A0A0L8RGK6_SACEU and A0A0L8RFI9_SACEU and A0A0L8RE24_SACEU) or (A0A0L8RNK5_SACEU and A0A0L8RGK6_SACEU and A0A0L8RDD6_SACEU and A0A0L8RE24_SACEU) or (A0A0L8RNK5_SACEU and A0A0L8RGK6_SACEU and A0A0L8RFI9_SACEU and A0A0L8RE24_SACEU) or (A0A0L8REJ8_SACEU and A0A0L8RGK6_SACEU and A0A0L8RDD6_SACEU and A0A0L8RE24_SACEU) or (A0A0L8REJ8_SACEU and A0A0L8RGK6_SACEU and A0A0L8RFI9_SACEU and A0A0L8RE24_SACEU) or (A0A0L8REJ8_SACEU and A0A0L8RGK6_SACEU and A0A0L8RDD6_SACEU and A0A0L8RE24_SACEU) or (A0A0L8REJ8_SACEU and A0A0L8RGK6_SACEU and A0A0L8RFI9_SACEU and A0A0L8RE24_SACEU) | -
r_1021_REVNo1: succinate dehydrogenase (ubiquinone-6) (reversible) (No1) | 4.6296e-06 prot_A0A0L8RDD6 [cytoplasm] + 4.6296e-06 prot_A0A0L8RE24 [cytoplasm] + 4.6296e-06 prot_A0A0L8RGK6 [cytoplasm] + 4.6296e-06 prot_A0A0L8RNK5 [cytoplasm] + pmet_r_1021_REV [mitochondrion] -> succinate [mitochondrion] + ubiquinone-6 [mitochondrion] | several | - | A0A0L8RNK5_SACEU and A0A0L8RGK6_SACEU and A0A0L8RDD6_SACEU and A0A0L8RE24_SACEU | -
r_1021_REVNo2: succinate dehydrogenase (ubiquinone-6) (reversible) (No2) | 4.6296e-06 prot_A0A0L8RE24 [cytoplasm] + 4.6296e-06 prot_A0A0L8RGK6 [cytoplasm] + 4.6296e-06 prot_A0A0L8RNK5 [cytoplasm] + 4.6296e-06 prot_A0A0L8RFI9 [cytoplasm] + pmet_r_1021_REV [mitochondrion] -> succinate [mitochondrion] + ubiquinone-6 [mitochondrion] | several | - | A0A0L8RNK5_SACEU and A0A0L8RGK6_SACEU and A0A0L8RFI9_SACEU and A0A0L8RE24_SACEU | -
r_1021_REVNo3: succinate dehydrogenase (ubiquinone-6) (reversible) (No3) | 4.6296e-06 prot_A0A0L8RDD6 [cytoplasm] + 4.6296e-06 prot_A0A0L8RE24 [cytoplasm] + 4.6296e-06 prot_A0A0L8RGK6 [cytoplasm] + 4.6296e-06 prot_A0A0L8REJ8 [cytoplasm] + pmet_r_1021_REV [mitochondrion] -> succinate [mitochondrion] + ubiquinone-6 [mitochondrion] | several | - | A0A0L8RNK5_SACEU and A0A0L8RGK6_SACEU and A0A0L8RDD6_SACEU and A0A0L8RE24_SACEU | -
r_1021_REVNo4: succinate dehydrogenase (ubiquinone-6) (reversible) (No4) | 4.6296e-06 prot_A0A0L8RE24 [cytoplasm] + 4.6296e-06 prot_A0A0L8RGK6 [cytoplasm] + 4.6296e-06 prot_A0A0L8RFI9 [cytoplasm] + 4.6296e-06 prot_A0A0L8REJ8 [cytoplasm] + pmet_r_1021_REV [mitochondrion] -> succinate [mitochondrion] + ubiquinone-6 [mitochondrion] | several | - | A0A0L8RNK5_SACEU and A0A0L8RGK6_SACEU and A0A0L8RFI9_SACEU and A0A0L8RE24_SACEU | -
r_0713No1: malate dehydrogenase (No1) | (S)-malate [mitochondrion] + NAD [mitochondrion] + 1.5432e-05 prot_A0A0L8RFN6 [cytoplasm] -> H+ [mitochondrion] + NADH [mitochondrion] + oxaloacetate [mitochondrion] | several | - | A0A0L8RFN6_SACEU | -
r_0028: 2-methylcitrate synthase | H2O + oxaloacetate + propionyl-CoA -> 2-methylcitrate + CoA + H+ | mitochondrion | 2.3.3.1 | A0A0L8RAV3_SACEU | -
r_0217No1: aspartate transaminase (No1) | L-glutamate [mitochondrion] + oxaloacetate [mitochondrion] + 4.8393e-07 prot_A0A0L8RFL6 [cytoplasm] -> 2-oxoglutarate [mitochondrion] + L-aspartate [mitochondrion] | several | - | A0A0L8RFL6_SACEU | -
arm_r_1088: valine transaminase, mitochondiral (arm) | 2-oxoglutarate + L-valine -> pmet_r_1088 | mitochondrion | - | A0A0L8RIJ8_SACEU or A0A0L8RHA7_SACEU | -
r_1088No1: valine transaminase, mitochondiral (No1) | 2.2474e-07 prot_A0A0L8RIJ8 [cytoplasm] + pmet_r_1088 [mitochondrion] -> 3-methyl-2-oxobutanoate [mitochondrion] + L-glutamate [mitochondrion] | several | - | A0A0L8RIJ8_SACEU | -
arm_r_1088_REV: valine transaminase, mitochondiral (reversible) (arm) | 3-methyl-2-oxobutanoate + L-glutamate -> pmet_r_1088_REV | mitochondrion | - | A0A0L8RIJ8_SACEU or A0A0L8RHA7_SACEU | -
r_1088_REVNo1: valine transaminase, mitochondiral (reversible) (No1) | 2.584e-07 prot_A0A0L8RIJ8 [cytoplasm] + pmet_r_1088_REV [mitochondrion] -> 2-oxoglutarate [mitochondrion] + L-valine [mitochondrion] | several | - | A0A0L8RIJ8_SACEU | -